Coenzyme F0 biosynthesis in Mycobacterium dioxanotrophicus

Class: Cofactor biosynthesis. Proteins placed by automatic annotation (unreviewed entries).

Member: 5-amino-6-(D-ribitylamino)uracil--L-tyrosine 4-hydroxyphenyl transferase (EC 2.5.1.147); 7,8-didemethyl-8-hydroxy-5-deazariboflavin synthase (EC 4.3.1.32). Genes: fbiC (BTO20_08855, A0A1Y0C0P7)
  5-amino-6-(D-ribitylamino)uracil + L-tyrosine + S-adenosyl-L-methionine = 5-amino-5-(4-hydroxybenzyl)-6-(D-ribitylimino)-5,6-dihydrouracil + 2-iminoacetate + 5'-deoxyadenosine + L-methionine + H(+) [RHEA:55200]
  5-amino-5-(4-hydroxybenzyl)-6-(D-ribitylimino)-5,6-dihydrouracil + S-adenosyl-L-methionine = 7,8-didemethyl-8-hydroxy-5-deazariboflavin + 5'-deoxyadenosine + L-methionine + NH4(+) + H(+) [RHEA:55204]
